Oxidative phosphorylation in Drosophila suzukii

Class: Energy metabolism. Proteins placed by automatic annotation (unreviewed entries).

Member: cytochrome-c oxidase (EC 7.1.1.9). Genes: COI (E0ADT8), A0A067ZT71, A0A067ZTK2, A0A067ZTM7, A0A068AZV0, A0A068AZV1, A0A068AZV2, A0A068B106, A0A068B110, A0A068B115, A0A068B1E3, A0A068B1F0, A0A068B1G5, A0A068B2D8, A0A068B2E3, A0A068B2E7, A0A068B2F2, A0A068B2G9, A0A068B4Y0, A0A068B4Y4, COX1 (A0A068B4Y9)
  4 Fe(II)-[cytochrome c] + O2 + 8 H(+)(in) = 4 Fe(III)-[cytochrome c] + 2 H2O + 4 H(+)(out) [RHEA:11436]
